Hydrogen sulfide biosynthesis in Hyphomonas chukchiensis

Class: Sulfur metabolism. Proteins placed by automatic annotation (unreviewed entries).

Sub-pathway: sulfite from sulfate
Step 1 of 3: sulfate adenylyltransferase (EC 2.7.7.4). Genes: cysD (HY30_03250, A0A062UIB9)
  sulfate + ATP + H(+) = adenosine 5'-phosphosulfate + diphosphate [RHEA:18133]
Step 1 of 3: sulfate adenylyltransferase (EC 2.7.7.4); adenylyl-sulfate kinase (EC 2.7.1.25). Genes: cysN (HY30_03245, A0A062UCG2)
  sulfate + ATP + H(+) = adenosine 5'-phosphosulfate + diphosphate [RHEA:18133]
  adenosine 5'-phosphosulfate + ATP = 3'-phosphoadenylyl sulfate + ADP + H(+) [RHEA:24152]
